Pyruvate metabolism in Flaviramulus basaltis DSM 18180
Subsystem of EMBL GEMs Flaviramulus basaltis DSM 18180, a genome-scale metabolic model of Flaviramulus basaltis DSM 18180. It holds 6 reactions and 4 genes.
The model file names no subsystems; reactions are grouped by the subsystem or pathway that their identifiers have in BiGG, VMH, KEGG or MetaCyc, so a group may be only a fragment of its pathway.

reaction | equation | compartment | EC | gene rule | PMID
ACS: Acetyl-CoA synthetase | Acetate + ATP + CoA → Acetyl-CoA + AMP + Diphosphate | cytosol | 6.2.1.1 | WP_072401405.1 | -
DMALRED: (S)-Malate:(acceptor) oxidoreductase | FAD + L-Malate → FADH2 + Oxaloacetate | cytosol | 1.1.5.4 | WP_072403330.1 | -
LALDO: D-Lactaldehyde NAD+ oxidoreductase (glutathione-formylating) | Reduced glutathione + D-Lactaldehyde + NAD+ ⇌ H+ + (R)-S-Lactoylglutathione + NADH | cytosol | - | - | -
LDH_D: D-lactate dehydrogenase | D-Lactate + NAD+ ⇌ H+ + NADH + Pyruvate | cytosol | 1.1.1.28 | WP_072403562.1 | -
ALCD2ir: Alcohol dehydrogenase  reverse rxn  acetaldehyde   ethanol | Acetaldehyde + H+ + NADH → Ethanol + NAD+ | cytosol | 1.1.1.71 | WP_072401109.1 | -
ALCD2x: Alcohol dehydrogenase (ethanol) | Ethanol + NAD+ ⇌ Acetaldehyde + H+ + NADH | cytosol | 1.1.1.71 | WP_072401109.1 | -